Tryptophan metabolism in unclassified Holdemanella (metagenomic species pangenome msp_1421)
Subsystem of Gut microbiome atlas model msp_1421, a genome-scale metabolic model of unclassified Holdemanella (metagenomic species pangenome msp_1421). It holds 3 reactions.
The model file names no subsystems; reactions are grouped by the subsystem or pathway that their identifiers have in BiGG, VMH, KEGG or MetaCyc, so a group may be only a fragment of its pathway.

1. L-Tryptophan:oxygen 2-oxidoreductase(decarboxylating), EC 1.13.12.3
   O2 + L-Tryptophan -> H2O + CO2 + Indole-3-acetamide  (cytosol)

2. Indole-3-acetaldehyde:NAD+ oxidoreductase, EC 1.2.1.3
   H2O + NAD + Indoleacetaldehyde -> NADH + 2 H+ + Indoleacetate  (cytosol)

3. 5-Hydroxyindoleacetaldehyde:NAD+ oxidoreductase, EC 1.2.1.3
   H2O + NAD + 5-Hydroxyindoleacetaldehyde -> NADH + 2 H+ + 5-Hydroxyindoleacetate  (cytosol)